Tetrahydrobiopterin biosynthesis in Copsychus sechellarum

Class: Cofactor biosynthesis. Proteins placed by automatic annotation (unreviewed entries).

Other members. Genes: Pts (COPSEC_R06398, A0A851VSG1)
